Organism: Heyndrickxia ginsengihumi. Proteins placed by automatic annotation (unreviewed entries).

Sub-pathway: FAD from FMN
Step 1 of 1: FAD synthase (EC 2.7.7.2); riboflavin kinase (EC 2.7.1.26). Genes: ribF (G4D61_06695, A0A0A6VE26)
  FMN + ATP + H(+) = FAD + diphosphate [RHEA:17237]
  riboflavin + ATP = FMN + ADP + H(+) [RHEA:14357]

Pathway: FAD biosynthesis (cofactor biosynthesis) in Heyndrickxia ginsengihumi.
